Organism: Lotus japonicus
Source: MapMan bin assignment (MapMan store resource 543)

Genes assigned to this bin (1):
- lotjagi4g1v0156800

MapMan bin: Protein biosynthesis > organelle machinery > mitochondrial ribosome biogenesis > large ribosomal subunit proteome > component mL101
Identifier: 17.6.1.2.37
Parent bin: Protein biosynthesis > organelle machinery > mitochondrial ribosome biogenesis > large ribosomal subunit proteome
